# Pentose phosphate pathway - Streptomyces cinnabarinus
KEGG pathway scir00030
Organism: Streptomyces cinnabarinus (Prokaryotes > Bacteria > Actinomycetota > Streptomyces)
Genes are placed on KEGG's reference pathway by orthology. The organism may not use every step.
Class: Metabolism > Carbohydrate metabolism

The pentose phosphate pathway is a process of glucose turnover that produces NADPH as reducing equivalents and pentoses as essential parts of nucleotides. There are two different phases in the pathway. One is irreversible oxidative phase in which glucose-6P is converted to ribulose-5P by oxidative decarboxylation, and NADPH is generated. The other is reversible non-oxidative phase in which phosphorylated sugars are interconverted to generate xylulose-5P, ribulose-5P, and ribose-5P. Phosphoribosyl pyrophosphate (PRPP) formed from ribose-5P is an activated compound used in the biosynthesis of histidine and purine/pyrimidine nucleotides. This pathway map also shows the Entner-Doudoroff pathway where 6-P-gluconate is dehydrated and then cleaved into pyruvate and glyceraldehyde-3P.

Pentose phosphate pathway (Pentose phosphate cycle) (module M00004, complete in this genome)
1. beta-D-Glucose 6-phosphate => D-Glucono-1,5-lactone 6-phosphate. beta-D-Glucose 6-phosphate + NADP+ <=> D-Glucono-1,5-lactone 6-phosphate + NADPH + H+ (R02736, EC 1.1.1.363, 1.1.1.49). Catalysed by glucose-6-phosphate 1-dehydrogenase: zwf (STRCI_002090), STRCI_005259, zwf (STRCI_006743). Alternatively: beta-D-Glucose 6-phosphate + NAD+ <=> D-Glucono-1,5-lactone 6-phosphate + NADH + H+ (R10907, EC 1.1.1.363). Catalysed by glucose-6-phosphate 1-dehydrogenase: zwf, STRCI_005259.
2. D-Glucono-1,5-lactone 6-phosphate => 6-Phospho-D-gluconate. D-Glucono-1,5-lactone 6-phosphate + H2O <=> 6-Phospho-D-gluconate (R02035, EC 3.1.1.31). Catalysed by 6-phosphogluconolactonase: pgl (STRCI_002092); 6-phosphogluconolactonase: STRCI_007337.
3. 6-Phospho-D-gluconate => D-Ribulose 5-phosphate. 6-Phospho-D-gluconate + NADP+ <=> D-Ribulose 5-phosphate + CO2 + NADPH + H+ (R01528, EC 1.1.1.44). Catalysed by 6-phosphogluconate dehydrogenase: gnd (STRCI_004162), gnd (STRCI_006740), gndA (STRCI_007047). Alternatively: 6-Phospho-D-gluconate + NAD+ <=> D-Ribulose 5-phosphate + CO2 + NADH + H+ (R10221, EC 1.1.1.343). Catalysed by 6-phosphogluconate dehydrogenase: gnd, gndA.
4. D-Ribulose 5-phosphate <=> D-Xylulose 5-phosphate (R01529, EC 5.1.3.1). Catalysed by ribulose-phosphate 3-epimerase: rpe (STRCI_001515).
5. From the product of step 3: D-Ribulose 5-phosphate <=> D-Ribose 5-phosphate. D-Ribose 5-phosphate <=> D-Ribulose 5-phosphate (R01056, EC 5.3.1.6). Catalysed by ribose 5-phosphate isomerase B: STRCI_000919, STRCI_002917.
6. D-Ribose 5-phosphate + D-Xylulose 5-phosphate <=> Sedoheptulose 7-phosphate + D-Glyceraldehyde 3-phosphate. Sedoheptulose 7-phosphate + D-Glyceraldehyde 3-phosphate <=> D-Ribose 5-phosphate + D-Xylulose 5-phosphate (R01641, EC 2.2.1.1). Catalysed by transketolase: tkt (STRCI_002088), STRCI_006630, tkt (STRCI_006745).
7. Sedoheptulose 7-phosphate + D-Glyceraldehyde 3-phosphate <=> D-Erythrose 4-phosphate + D-Fructose 6-phosphate (R08575, EC 2.2.1.2). Catalysed by transaldolase: tal (STRCI_002089), tal (STRCI_006744).
8. D-Erythrose 4-phosphate + D-Xylulose 5-phosphate <=> D-Fructose 6-phosphate + D-Glyceraldehyde 3-phosphate. D-Fructose 6-phosphate + D-Glyceraldehyde 3-phosphate <=> D-Erythrose 4-phosphate + D-Xylulose 5-phosphate (R01067, EC 2.2.1.1). Catalysed by transketolase: tkt, STRCI_006630.
9. D-Fructose 6-phosphate <=> alpha-D-Glucose 6-phosphate. alpha-D-Glucose 6-phosphate <=> D-Fructose 6-phosphate (R13199, EC 5.3.1.9). Catalysed by glucose-6-phosphate isomerase: pgi (STRCI_002101), pgi (STRCI_006741).
10. alpha-D-Glucose 6-phosphate <=> beta-D-Glucose 6-phosphate (R02739, EC 5.3.1.9). Catalysed by glucose-6-phosphate isomerase: pgi.

Formaldehyde assimilation, ribulose monophosphate pathway (module M00345, partly present)
1. D-Ribulose 5-phosphate + Formaldehyde <=> D-arabino-Hex-3-ulose 6-phosphate. Reaction R05338. No gene is listed for this step.
2. D-arabino-Hex-3-ulose 6-phosphate <=> D-Fructose 6-phosphate. Reaction R05339. No gene is listed for this step.
3. D-Fructose 6-phosphate => D-Fructose 1,6-bisphosphate. ATP + D-Fructose 6-phosphate <=> ADP + D-Fructose 1,6-bisphosphate (R00756, EC 2.7.1.11). Catalysed by ATP-dependent phosphofructokinase / diphosphate-dependent phosphofructokinase: STRCI_001138, STRCI_002332, STRCI_005587.
4. D-Fructose 1,6-bisphosphate <=> D-Glyceraldehyde 3-phosphate. D-Fructose 1,6-bisphosphate <=> Glycerone phosphate + D-Glyceraldehyde 3-phosphate (R01068, EC 4.1.2.13). Catalysed by fructose-bisphosphate aldolase, class II: STRCI_000780, fbaA (STRCI_004386).

Further reactions
  2-Dehydro-3-deoxy-6-phospho-D-gluconate <=> D-Glyceraldehyde 3-phosphate + Pyruvate (R05605, EC 4.1.2.14). Catalysed by 2-dehydro-3-deoxyphosphogluconate aldolase / (4S)-4-hydroxy-2-oxoglutarate aldolase: eda (STRCI_002525).
  D-Ribose 5-phosphate <=> 5-Phospho-alpha-D-ribose 1-diphosphate. ATP + D-Ribose 5-phosphate <=> AMP + 5-Phospho-alpha-D-ribose 1-diphosphate (R01049, EC 2.7.6.1). Catalysed by ribose-phosphate pyrophosphokinase: STRCI_003492, STRCI_007350.
  2-Dehydro-3-deoxy-D-gluconate => 2-Dehydro-3-deoxy-6-phospho-D-gluconate. ATP + 2-Dehydro-3-deoxy-D-gluconate <=> ADP + 2-Dehydro-3-deoxy-6-phospho-D-gluconate (R01541, EC 2.7.1.45). Catalysed by 2-dehydro-3-deoxygluconokinase: STRCI_005173.
  D-Xylulose 5-phosphate => D-Glyceraldehyde 3-phosphate. D-Xylulose 5-phosphate + Orthophosphate <=> Acetyl phosphate + D-Glyceraldehyde 3-phosphate + H2O (R01621, EC 4.1.2.9). Catalysed by xylulose-5-phosphate/fructose-6-phosphate phosphoketolase: STRCI_000539.
  D-Fructose 6-phosphate <=> D-Fructose 1,6-bisphosphate. Diphosphate + D-Fructose 6-phosphate <=> Orthophosphate + D-Fructose 1,6-bisphosphate (R00764, EC 2.7.1.90). Catalysed by ATP-dependent phosphofructokinase / diphosphate-dependent phosphofructokinase: STRCI_001138, STRCI_002332, STRCI_005587.
  D-Fructose 1,6-bisphosphate => D-Fructose 6-phosphate. D-Fructose 1,6-bisphosphate + H2O <=> D-Fructose 6-phosphate + Orthophosphate (R00762, EC 3.1.3.11). Catalysed by fructose-1,6-bisphosphatase II: glpX (STRCI_005249).
  alpha-D-Glucose 6-phosphate <=> beta-D-Fructose 6-phosphate (R02740, EC 5.3.1.9). Catalysed by glucose-6-phosphate isomerase: pgi.
  D-Gluconic acid => 6-Phospho-D-gluconate. ATP + D-Gluconic acid <=> ADP + 6-Phospho-D-gluconate (R01737, EC 2.7.1.12). Catalysed by gluconokinase: STRCI_001758, STRCI_005258.
  D-Glucono-1,5-lactone => D-Gluconic acid. D-Glucono-1,5-lactone + H2O <=> D-Gluconic acid (R01519, EC 3.1.1.17). Catalysed by gluconolactonase: STRCI_007608.
  D-Ribose <=> D-Ribose 5-phosphate. ATP + D-Ribose <=> ADP + D-Ribose 5-phosphate (R01051, EC 2.7.1.15). Catalysed by ribokinase: rbsK (STRCI_002238), STRCI_003091.
  alpha-D-Ribose 1-phosphate <=> D-Ribose 5-phosphate (R01057, EC 5.4.2.2). Catalysed by phosphoglucomutase: pgm (STRCI_007218).
  beta-D-Glucose <=> D-Glucono-1,5-lactone. beta-D-Glucose + NAD+ <=> D-Glucono-1,5-lactone + NADH + H+ (R01520, EC 1.1.1.47). Catalysed by glucose 1-dehydrogenase: STRCI_008136.
  beta-D-Glucose <=> D-Glucono-1,5-lactone. beta-D-Glucose + NADP+ <=> D-Glucono-1,5-lactone + NADPH + H+ (R01521, EC 1.1.1.47). Catalysed by glucose 1-dehydrogenase: STRCI_008136.
  2-Deoxy-D-ribose 5-phosphate <=> D-Glyceraldehyde 3-phosphate. 2-Deoxy-D-ribose 5-phosphate <=> D-Glyceraldehyde 3-phosphate + Acetaldehyde (R01066, EC 4.1.2.4). Catalysed by deoxyribose-phosphate aldolase: deoC (STRCI_005096).
  Deoxyribose <=> 2-Deoxy-D-ribose 5-phosphate. 2-Deoxy-D-ribose 5-phosphate + ADP <=> Deoxyribose + ATP (R02750, EC 2.7.1.15). Catalysed by ribokinase: rbsK, STRCI_003091.

Compounds on the reference map, across all species
Pyruvate; D-Glucose; D-Fructose 6-phosphate; D-Ribose 5-phosphate; D-Glyceraldehyde 3-phosphate; 5-Phospho-alpha-D-ribose 1-diphosphate; D-Ribose; 3-Phospho-D-glycerate; D-Glucono-1,5-lactone; D-Ribulose 5-phosphate; 2-Dehydro-3-deoxy-D-gluconate; beta-D-Glucose; D-Xylulose 5-phosphate; D-Gluconic acid; D-Glycerate; D-Erythrose 4-phosphate; 6-Phospho-D-gluconate; D-Fructose 1,6-bisphosphate; D-Glyceraldehyde; alpha-D-Ribose 1-phosphate; 2-Phospho-D-glycerate; alpha-D-Glucose 6-phosphate; 2-Deoxy-D-ribose 1-phosphate; 2-Deoxy-D-ribose 5-phosphate; D-Ribose 1,5-bisphosphate; beta-D-Glucose 6-phosphate; D-Ribulose 1,5-bisphosphate; 6-Phospho-2-dehydro-D-gluconate; D-Glucono-1,5-lactone 6-phosphate; Deoxyribose; Sedoheptulose; 2-Amino-2-deoxy-D-gluconate; 2-Dehydro-3-deoxy-6-phospho-D-gluconate; Sedoheptulose 7-phosphate; D-arabino-Hex-3-ulose 6-phosphate; 2-Keto-D-gluconic acid; D-Glucosaminate-6-phosphate

Modules complete in this genome
  Pentose phosphate pathway (Pentose phosphate cycle) (M00004)
  PRPP biosynthesis, ribose-5P => PRPP (M00005)
  Pentose phosphate pathway, oxidative phase, glucose-6P => ribulose-5P (M00006)
  Pentose phosphate pathway, non-oxidative phase, fructose-6P => ribose-5P (M00007)

Related pathways
  Glycolysis / Gluconeogenesis; Pentose and glucuronate interconversions; Galactose metabolism; Purine metabolism; Pyrimidine metabolism; Histidine metabolism; Glyoxylate and dicarboxylate metabolism; Vitamin B6 metabolism
